A KEGG organism pathway
Organism: Arthrobacter alpinus A3 (Prokaryotes > Bacteria > Actinomycetota > Arthrobacter)
Genes are placed on KEGG's reference pathway by orthology. The organism may not use every step.

## Reactions
  Propanoyl-CoA <=> Propenoyl-CoA. Propanoyl-CoA + Oxygen <=> Propenoyl-CoA + Hydrogen peroxide (R12356, EC 1.3.3.6). Catalysed by acyl-CoA oxidase: MB46_05305.
  Propenoyl-CoA <=> 3-Hydroxypropionyl-CoA. 3-Hydroxypropionyl-CoA <=> Propenoyl-CoA + H2O (R03045, EC 4.2.1.17). Catalysed by 3-hydroxyacyl-CoA dehydrogenase / enoyl-CoA hydratase / 3-hydroxybutyryl-CoA epimerase: MB46_11900.
  3-Oxopropanoate => Acetyl-CoA. 3-Oxopropanoate + CoA + NAD+ <=> Acetyl-CoA + CO2 + NADH + H+ (R00705, EC 1.2.1.18, 1.2.1.27). Catalysed by malonate-semialdehyde dehydrogenase (acetylating) / methylmalonate-semialdehyde dehydrogenase: MB46_00295, MB46_06135.
  3-Oxopropanoate => Acetyl-CoA. 3-Oxopropanoate + CoA + NADP+ <=> Acetyl-CoA + CO2 + NADPH + H+ (R00706, EC 1.2.1.18). Catalysed by malonate-semialdehyde dehydrogenase (acetylating) / methylmalonate-semialdehyde dehydrogenase: MB46_00295, MB46_06135.
  beta-Alanine <=> 3-Oxopropanoate. beta-Alanine + 2-Oxoglutarate <=> 3-Oxopropanoate + L-Glutamate (R00908, EC 2.6.1.19, 2.6.1.55). Catalysed by 4-aminobutyrate aminotransferase / (S)-3-amino-2-methylpropionate transaminase / 5-aminovalerate transaminase: MB46_14145; taurine---2-oxoglutarate transaminase: MB46_06130.
  beta-Alanine => Pantothenate. ATP + (R)-Pantoate + beta-Alanine <=> AMP + Diphosphate + Pantothenate (R02473, EC 6.3.2.1). Catalysed by pantoate--beta-alanine ligase: MB46_15445.
  L-Aspartate => beta-Alanine. L-Aspartate <=> beta-Alanine + CO2 (R00489, EC 4.1.1.11). Catalysed by aspartate 1-decarboxylase: MB46_16875.
  3-Ureidopropionate <=> beta-Alanine. 3-Ureidopropionate + H2O <=> beta-Alanine + CO2 + Ammonia (R00905, EC 3.5.1.6). Catalysed by beta-ureidopropionase / N-carbamoyl-L-amino-acid hydrolase: MB46_06530.
  3-Aminopropanal => beta-Alanine. 3-Aminopropanal + NAD+ + H2O <=> beta-Alanine + NADH + H+ (R00904, EC 1.2.1.3). Catalysed by aldehyde dehydrogenase (NAD+): MB46_08840.
  4-Aminobutyraldehyde => 4-Aminobutanoate. 4-Aminobutyraldehyde + NAD+ + H2O <=> 4-Aminobutanoate + NADH + H+ (R02549, EC 1.2.1.3). Catalysed by aldehyde dehydrogenase (NAD+): MB46_08840.
  1,3-Diaminopropane => 3-Aminopropanal. 1,3-Diaminopropane + Oxygen + H2O <=> 3-Aminopropanal + Ammonia + Hydrogen peroxide (R03139, EC 1.4.3.21). Catalysed by primary-amine oxidase: MB46_07035.

This pathway is beta-Alanine metabolism - Arthrobacter alpinus A3.
KEGG pathway arw00410
Class: Metabolism > Metabolism of other amino acids
